Gut microbiome atlas model msp_1390: Amino sugar and nucleotide sugar metabolism
Organism: unclassified Candidatus Gastranaerophilales (metagenomic species pangenome msp_1390)
17 reactions.
The model file names no subsystems; reactions are grouped by the subsystem or pathway that their identifiers have in BiGG, VMH, KEGG or MetaCyc, so a group may be only a fragment of its pathway.

- H2O + Chitobiose => 2 N-Acetyl-D-glucosamine in the cytosol. Hexosaminidase (EC 3.2.1.52), no gene assigned.
- CTP + Neu5Ac => PPi + CMP-N-acetylneuraminate in the cytosol. CTP:N-acylneuraminate cytidylyltransferase (EC 2.7.7.43), no gene assigned.
- D-Glucosamine1-phosphate <=> D-Glucosamine phosphate in the cytosol. D-Glucosamine 1-phosphate 1,6-phosphomutase (EC 5.4.2.10, 5.4.2.2), no gene assigned.
- CDP-glucose => H2O + CDP-4-dehydro-6-deoxy-D-glucose in the cytosol. CDPglucose 4,6-hydro-lyase (EC 4.2.1.45), no gene assigned.
- NADH + H+ + CDP-4-dehydro-6-deoxy-D-glucose => H2O + NAD + CDP-4-dehydro-3,6-dideoxy-D-glucose in the cytosol. CDP-4-dehydro-3,6-dideoxy-D-glucose:NAD+ 3-oxydoreductase (EC 1.17.1.1), no gene assigned.
- NADPH + H+ + CDP-4-dehydro-6-deoxy-D-glucose => H2O + NADP + CDP-4-dehydro-3,6-dideoxy-D-glucose in the cytosol. CDP-4-dehydro-3,6-dideoxy-D-glucose:NADP+ 3-oxydoreductase (EC 1.17.1.1), no gene assigned.
- CTP + NeuNGc => PPi + CMP-NeuNGc in the cytosol. CTP:N-acylneuraminate cytidylyltransferase (EC 2.7.7.43), no gene assigned.
- Acetyl-CoA + D-Glucosamine1-phosphate => CoA + H+ + N-Acetyl-D-glucosamine1-phosphate in the cytosol. Acetyl-CoA:D-glucosamine-1-phosphate N-acetyltransferase (EC 2.3.1.157, 2.3.1.4), no gene assigned.
- UTP + N-Acetyl-D-glucosamine1-phosphate <=> PPi + UDP-N-acetylglucosamine in the cytosol. UTP:N-acetyl-alpha-D-glucosamine-1-phosphate uridylyltransferase (EC 2.7.7.23), no gene assigned.
- UDP-N-acetylglucosamine <=> UDP-N-acetyl-D-mannosamine in the cytosol. UDP-N-acetyl-D-glucosamine 2-epimerase (EC 5.1.3.14), no gene assigned.
- H2O + UDP-N-acetyl-D-mannosamine => UDP + N-Acetyl-D-mannosamine in the cytosol. rxn01953 (EC 3.1.4.-, 5.1.3.14), no gene assigned.
- UDP-N-acetylglucosamine + Phosphoenolpyruvate <=> Phosphate + H+ + UDP-N-acetylglucosamine enolpyruvate in the cytosol. Phosphoenolpyruvate:UDP-N-acetyl-D-glucosamine (EC 2.5.1.7), no gene assigned.
- NADH + H+ + UDP-N-acetylglucosamine enolpyruvate => NAD + UDP-MurNAc in the cytosol. UDP-N-acetylmuramate:NADP+ oxidoreductase (EC 1.1.1.158), no gene assigned.
- NADPH + H+ + UDP-N-acetylglucosamine enolpyruvate => NADP + UDP-MurNAc in the cytosol. UDP-N-acetylmuramate:NADP+ oxidoreductase (EC 1.1.1.158), no gene assigned.
- H2O + MurNAc 6-phosphate => D-Lactate + N-Acetyl-D-glucosamine 6-phosphate in the cytosol. N-acetylmuramate 6-phosphate hydrolase (EC 4.2.1.126), no gene assigned.
- H2O + N-Acetyl-D-glucosamine 6-phosphate => Acetate + D-Glucosamine phosphate in the cytosol. N-Acetyl-D-glucosamine-6-phosphate amidohydrolase (EC 3.5.1.25), no gene assigned.
- N-Acetyl-D-glucosamine 6-phosphate <=> N-Acetylmannosamine 6-phosphate in the cytosol. N-Acetyl-D-glucosamine 6-phosphate 2-epimerase (EC 5.1.3.9), no gene assigned.